Urate degradation in Papilio machaon

Class: Purine metabolism. Proteins placed by automatic annotation (unreviewed entries).

Sub-pathway: (S)-allantoin from urate
Step 1 of 3: factor independent urate hydroxylase (EC 1.7.3.3). Genes: RR48_09849 (A0A194R2I8)
  urate + O2 + H2O = 5-hydroxyisourate + H2O2 [RHEA:21368]
Step 3 of 3: 2-oxo-4-hydroxy-4-carboxy-5-ureidoimidazoline decarboxylase (EC 4.1.1.97). Genes: RR48_03857 (A0A0N1I996)
  5-hydroxy-2-oxo-4-ureido-2,5-dihydro-1H-imidazole-5-carboxylate + H(+) = (S)-allantoin + CO2 [RHEA:26301]
